FMN biosynthesis in Roseivivax halotolerans

Class: Cofactor biosynthesis. Proteins placed by automatic annotation (unreviewed entries).

Sub-pathway: FMN from riboflavin (ATP route)
Step 1 of 1: riboflavin kinase (EC 2.7.1.26); FAD synthase (EC 2.7.7.2). Genes: SAMN05421853_101222 (A0A1I5UXT2)
  riboflavin + ATP = FMN + ADP + H(+) [RHEA:14357]
  FMN + ATP + H(+) = FAD + diphosphate [RHEA:17237]
